Pathway: Exopolysaccharide biosynthesis - Rhodopseudomonas boonkerdii
KEGG pathway rbk00543
Organism: Rhodopseudomonas boonkerdii (Prokaryotes > Bacteria > Alphaproteobacteria > Rhodopseudomonas)
The steps and any description are KEGG's general ones. This genome's genes are matched to them by orthology.
Class: Metabolism > Glycan biosynthesis and metabolism

Genes:
  cysE (E0H22_17435): serine O-acetyltransferase [K00640; EC 2.3.1.30]
